Organism: Rhodinocichla rosea. Proteins placed by automatic annotation (unreviewed entries).

Member: 3-hydroxyisobutyryl-CoA hydrolase (EC 3.1.2.4). Genes: Hibch (RHOROS_R11464, A0A7K8RR12)
  3-hydroxy-2-methylpropanoyl-CoA + H2O = 3-hydroxy-2-methylpropanoate + CoA + H(+) [RHEA:20888]

Pathway: L-valine degradation (amino-acid degradation) in Rhodinocichla rosea.
